# Oxidative phosphorylation - Virgibacillus pantothenticus
KEGG pathway vpt00190
Organism: Virgibacillus pantothenticus (Prokaryotes > Bacteria > Bacilli > Virgibacillus)
The steps and any description are KEGG's general ones. This genome's genes are matched to them by orthology.
Class: Metabolism > Energy metabolism

## Reactions
Succinate + Quinone => Fumarate + Hydroquinone. Quinone + Succinate <=> Hydroquinone + Fumarate (R02164, EC 1.3.5.1). Catalysed by succinate dehydrogenase flavoprotein subunit: sdhA (KBP50_06525); succinate dehydrogenase iron-sulfur subunit: sdhB (KBP50_06530); succinate dehydrogenase cytochrome b subunit: KBP50_06520.

## Other genes on the map
KBP50_05595: NAD(P)/FAD-dependent oxidoreductase [K03885; EC 1.6.5.9]
KBP50_10740: NAD(P)/FAD-dependent oxidoreductase [K03885; EC 1.6.5.9]
KBP50_08695: ubiquinol-cytochrome c reductase iron-sulfur subunit [K03886; EC 7.1.1.8]
KBP50_08700: cytochrome b6 [K03887; EC 7.1.1.8]
KBP50_08705: c-type cytochrome [K03888; EC 7.1.1.8]
KBP50_02690: heme o synthase [K02257; EC 2.5.1.141]
KBP50_10390: heme o synthase [K02257; EC 2.5.1.141]
ctaF (KBP50_10370): cytochrome c oxidase subunit IVB [K02277; EC 7.1.1.9]
KBP50_10375: cytochrome (ubi)quinol oxidase subunit III [K02276; EC 7.1.1.9]
KBP50_08855: b(o/a)3-type cytochrome-c oxidase subunit 1 [K02274; EC 7.1.1.9]
ctaD (KBP50_10380): cytochrome c oxidase subunit I [K02274; EC 7.1.1.9]
KBP50_08860: cytochrome c oxidase subunit II [K02275; EC 7.1.1.9]
coxB (KBP50_10385): cytochrome c oxidase subunit II [K02275; EC 7.1.1.9]
coxB (KBP50_20065): cytochrome c oxidase subunit II [K02275; EC 7.1.1.9]
KBP50_10395: heme A synthase [K02259; EC 1.17.99.9]
qoxD (KBP50_02950): cytochrome aa3 quinol oxidase subunit IV [K02829; EC 7.1.1.5]
qoxC (KBP50_02945): cytochrome aa3 quinol oxidase subunit III [K02828; EC 7.1.1.5]
qoxB (KBP50_02940): cytochrome aa3 quinol oxidase subunit I [K02827; EC 7.1.1.5]
ctaD (KBP50_20060): cytochrome c oxidase subunit I [K02827; EC 7.1.1.5]
qoxA (KBP50_02935): cytochrome aa3 quinol oxidase subunit II [K02826; EC 7.1.1.5]
KBP50_20055: cytochrome c oxidase subunit 3 [K02299]
KBP50_03940: cytochrome ubiquinol oxidase subunit I [K00425; EC 7.1.1.7]
KBP50_16360: cytochrome ubiquinol oxidase subunit I [K00425; EC 7.1.1.7]
cydB (KBP50_03935): cytochrome d ubiquinol oxidase subunit II [K00426; EC 7.1.1.7]
KBP50_16355: cytochrome d ubiquinol oxidase subunit II [K00426; EC 7.1.1.7]
atpA (KBP50_19780): F0F1 ATP synthase subunit alpha [K02111; EC 7.1.2.2, 7.2.2.1]
atpD (KBP50_19770): F0F1 ATP synthase subunit beta [K02112; EC 7.1.2.2, 7.2.2.1]
KBP50_19775: F0F1 ATP synthase subunit gamma [K02115]
KBP50_19785: F0F1 ATP synthase subunit delta [K02113]
KBP50_19765: F0F1 ATP synthase subunit epsilon [K02114]
atpB (KBP50_19800): F0F1 ATP synthase subunit A [K02108]
atpF (KBP50_19790): F0F1 ATP synthase subunit B [K02109]
atpE (KBP50_19795): F0F1 ATP synthase subunit C [K02110]
KBP50_03975: manganese-dependent inorganic pyrophosphatase [K15986; EC 3.6.1.1]
ppaX (KBP50_11960): pyrophosphatase PpaX [K06019; EC 3.6.1.1]

## Modules complete in this genome
Cytochrome bc1 complex respiratory unit (M00151)
Cytochrome c oxidase, prokaryotes (M00155)
Cytochrome aa3-600 menaquinol oxidase (M00416)
F-type ATPase, prokaryotes and chloroplasts (M00157)
